Lipoprotein biosynthesis (diacylglyceryl transfer) in Winogradskyella epiphytica

Class: Protein modification. Proteins placed by automatic annotation (unreviewed entries).

Member: phosphatidylglycerol--prolipoprotein diacylglyceryl transferase (EC 2.5.1.145). Genes: lgt (DFQ11_1055, A0A2V4XXK2)
  L-cysteinyl-[prolipoprotein] + a 1,2-diacyl-sn-glycero-3-phospho-(1'-sn-glycerol) = an S-1,2-diacyl-sn-glyceryl-L-cysteinyl-[prolipoprotein] + sn-glycerol 1-phosphate + H(+) [RHEA:56712]
